MapMan bin: RNA processing > organelle machinery > RNA modification > C-to-U RNA editing > PPR-type RNA editing factor activities > RNA editing factor (CWM1)
Species: Calamus simplicifolius
Database: MapMan bin assignment (PLAZA 5.0)
Identifier: 16.11.3.3.4.61
Parent bin: RNA processing > organelle machinery > RNA modification > C-to-U RNA editing > PPR-type RNA editing factor activities

Genes assigned to this bin (2):
- CALSI_Maker00040277
- CALSI_Maker00046339
